Pathway: Inositol phosphate metabolism - Vibrio parahaemolyticus UCM-V493
KEGG pathway vph00562
Organism: Vibrio parahaemolyticus UCM-V493 (Prokaryotes > Bacteria > other Gammaproteobacteria > Vibrio)
Projected from a reference pathway through KEGG orthologs, so not all of it need apply to this organism.
Class: Metabolism > Carbohydrate metabolism

Reactions
1D-myo-Inositol 3-phosphate => myo-Inositol. 1D-myo-Inositol 3-phosphate + H2O <=> myo-Inositol + Orthophosphate (R01187, EC 3.1.3.25). Catalysed by myo-inositol-1(or 4)-monophosphatase: VPUCM_0578.
Inositol 1-phosphate => myo-Inositol. Inositol 1-phosphate + H2O <=> myo-Inositol + Orthophosphate (R01185, EC 3.1.3.25). Catalysed by myo-inositol-1(or 4)-monophosphatase: VPUCM_0578.
3-Oxopropanoate => Acetyl-CoA. 3-Oxopropanoate + CoA + NAD+ <=> Acetyl-CoA + CO2 + NADH + H+ (R00705, EC 1.2.1.18, 1.2.1.27). Catalysed by malonate-semialdehyde dehydrogenase (acetylating) / methylmalonate-semialdehyde dehydrogenase: VPUCM_20556, VPUCM_21021.
3-Oxopropanoate => Acetyl-CoA. 3-Oxopropanoate + CoA + NADP+ <=> Acetyl-CoA + CO2 + NADPH + H+ (R00706, EC 1.2.1.18). Catalysed by malonate-semialdehyde dehydrogenase (acetylating) / methylmalonate-semialdehyde dehydrogenase: VPUCM_20556, VPUCM_21021.
Glycerone phosphate => D-Glyceraldehyde 3-phosphate. D-Glyceraldehyde 3-phosphate <=> Glycerone phosphate (R01015, EC 5.3.1.1). Catalysed by triosephosphate isomerase (TIM): VPUCM_0264.
myo-Inositol 4-phosphate => myo-Inositol. myo-Inositol 4-phosphate + H2O <=> myo-Inositol + Orthophosphate (R01186, EC 3.1.3.25). Catalysed by myo-inositol-1(or 4)-monophosphatase: VPUCM_0578.
